# Clade-specific metabolism > Brassicaceae > glucosinolate degradation

Organism: Trochodendron aralioides
Source: MapMan bin assignment (PLAZA 5.0)

Clade-specific metabolism > Brassicaceae > glucosinolate degradation > nitrilase (3):
- TAR633G2089
- TAR633G2179
- TAR633G2341

Identifier: 30.1.2
Parent bin: Clade-specific metabolism > Brassicaceae
Child terms with annotated genes: Clade-specific metabolism > Brassicaceae > glucosinolate degradation > nitrilase (3)
